Organism: Neokomagataea tanensis. Proteins placed by automatic annotation (unreviewed entries).

Member: preQ1 synthase (EC 1.7.1.13). Genes: queF (D5366_05740, A0A4Y6V4E0)
  7-aminomethyl-7-carbaguanine + 2 NADP(+) = 7-cyano-7-carbaguanine + 2 NADPH + 3 H(+) [RHEA:13409]
Member: tRNA-guanosine(34) preQ1 transglycosylase (EC 2.4.2.29). Genes: tgt (D5366_05235, A0A4Y6VAY8)
  7-aminomethyl-7-carbaguanine + guanosine(34) in tRNA = 7-aminomethyl-7-carbaguanosine(34) in tRNA + guanine [RHEA:24104]
Member: S-adenosylmethionine:tRNA ribosyltransferase-isomerase (EC 2.4.99.17). Genes: queA (D5366_05240, A0A4Y6V7X1)
  7-aminomethyl-7-carbaguanosine(34) in tRNA + S-adenosyl-L-methionine = epoxyqueuosine(34) in tRNA + adenine + L-methionine + 2 H(+) [RHEA:32155]
Member: epoxyqueuosine reductase (EC 1.17.99.6). Genes: queH (D5366_02115, A0A4Y6V2J0)
  epoxyqueuosine(34) in tRNA + AH2 = queuosine(34) in tRNA + A + H2O [RHEA:32159]

Pathway: tRNA-queuosine biosynthesis (trna modification) in Neokomagataea tanensis.
